A KEGG organism pathway
Organism: Passer montanus (Eurasian tree sparrow) (Eukaryotes > Animals > Birds > Passeriformes)
Derived from the reference map by orthology, which does not show that the pathway is active here.

Reactions:
L-Asparaginyl-tRNA(Asn) => L-Aspartyl-tRNA(Asn). L-Asparaginyl-tRNA(Asn) + L-Glutamate + Orthophosphate + ADP <=> L-Aspartyl-tRNA(Asn) + L-Glutamine + ATP + H2O (R04212, EC 6.3.5.6). Catalysed by aspartyl-tRNA(Asn)/glutamyl-tRNA(Gln) amidotransferase subunit A: QRSL1 (120510745); aspartyl-tRNA(Asn)/glutamyl-tRNA(Gln) amidotransferase subunit B: GATB (120497992); aspartyl-tRNA(Asn)/glutamyl-tRNA(Gln) amidotransferase subunit C: GATC (120510286).
Glutaminyl-tRNA => L-Glutamyl-tRNA(Gln). Glutaminyl-tRNA + L-Glutamate + Orthophosphate + ADP <=> L-Glutamyl-tRNA(Gln) + L-Glutamine + ATP + H2O (R03905, EC 6.3.5.7). Catalysed by aspartyl-tRNA(Asn)/glutamyl-tRNA(Gln) amidotransferase subunit A: QRSL1; aspartyl-tRNA(Asn)/glutamyl-tRNA(Gln) amidotransferase subunit B: GATB; aspartyl-tRNA(Asn)/glutamyl-tRNA(Gln) amidotransferase subunit C: GATC.
L-Proline => L-Prolyl-tRNA(Pro). ATP + L-Proline + tRNA(Pro) <=> AMP + Diphosphate + L-Prolyl-tRNA(Pro) (R03661, EC 6.1.1.15). Catalysed by bifunctional glutamyl/prolyl-tRNA synthetase: EPRS1 (120498857).
L-Glutamate => L-Glutamyl-tRNA(Glu). tRNA(Glu) + L-Glutamate + ATP <=> L-Glutamyl-tRNA(Glu) + Diphosphate + AMP (R05578, EC 6.1.1.17). Catalysed by glutamyl-tRNA synthetase: EARS2 (120513233); bifunctional glutamyl/prolyl-tRNA synthetase: EPRS1.

Other genes on the map:
tRNA-Ala: tRNA-Ala [K14218]
tRNA-Arg: tRNA-Arg [K14219]
tRNA-Asn: tRNA-Asn [K14220]
tRNA-Asp: tRNA-Asp [K14221]
tRNA-Cys: tRNA-Cys [K14222]
tRNA-Gln: tRNA-Gln [K14223]
tRNA-Glu: tRNA-Glu [K14224]
tRNA-Gly: tRNA-Gly [K14225]
tRNA-His: tRNA-His [K14226]
tRNA-Ile: tRNA-Ile [K14227]
tRNA-Leu-1: tRNA-Leu [K14228]
tRNA-Leu-2: tRNA-Leu [K14228]
tRNA-Lys: tRNA-Lys [K14229]
tRNA-Met: tRNA-Met [K14230]
tRNA-Phe: tRNA-Phe [K14231]
tRNA-Pro: tRNA-Pro [K14232]
tRNA-Ser-1: tRNA-Ser [K14233]
tRNA-Ser-2: tRNA-Ser [K14233]
tRNA-Thr: tRNA-Thr [K14234]
tRNA-Trp: tRNA-Trp [K14235]
tRNA-Tyr: tRNA-Tyr [K14236]
tRNA-Val: tRNA-Val [K14237]

Name of this pathway: Aminoacyl-tRNA biosynthesis - Passer montanus (Eurasian tree sparrow)
KEGG pathway pmoa00970
Class: Genetic Information Processing > Translation
